MapMan bin: Protein homeostasis > proteolysis > serine-type peptidase activities > chloroplast Clp-type protease complex > plant-specific stabilizing component ClpT
Species: Arabidopsis thaliana
Database: MapMan bin assignment (MapMan store resource 532)
Identifier: 19.4.2.9.3
Parent bin: Protein homeostasis > proteolysis > serine-type peptidase activities > chloroplast Clp-type protease complex

Genes assigned to this bin (2):
- AT4G12060 (Double Clp-N motif protein)
- AT4G25370 (Double Clp-N motif protein)
